Photosynthesis > photophosphorylation > cytochrome b6/f complex > assembly
Elaeis guineensis, MapMan bin assignment (PLAZA 5.0)

Identifier: 1.1.2.9
Parent bin: Photosynthesis > photophosphorylation > cytochrome b6/f complex
Child terms with annotated genes: Photosynthesis > photophosphorylation > cytochrome b6/f complex > assembly > CCB cytochrome b6 maturation system (system IV) (4); Photosynthesis > photophosphorylation > cytochrome b6/f complex > assembly > CCS cytochrome f/c6 maturation system (system II) (2); Photosynthesis > photophosphorylation > cytochrome b6/f complex > assembly > assembly factor (HCF153) (1); Photosynthesis > photophosphorylation > cytochrome b6/f complex > assembly > assembly factor (HCF222) (1); Photosynthesis > photophosphorylation > cytochrome b6/f complex > assembly > assembly factor (HCF164) (1); Photosynthesis > photophosphorylation > cytochrome b6/f complex > assembly > assembly factor (DAC) (1)

Photosynthesis > photophosphorylation > cytochrome b6/f complex > assembly > CCB cytochrome b6 maturation system (system IV) (4):
p5.00_sc00057_p0093, p5.00_sc00103_p0048, p5.00_sc00002_p0357, p5.00_sc00469_p0001

Photosynthesis > photophosphorylation > cytochrome b6/f complex > assembly > CCS cytochrome f/c6 maturation system (system II) (2):
p5.00_sc00026_p0092, p5.00_sc00086_p0044

Photosynthesis > photophosphorylation > cytochrome b6/f complex > assembly > assembly factor (HCF153) (1):
- p5.00_sc00032_p0101

Photosynthesis > photophosphorylation > cytochrome b6/f complex > assembly > assembly factor (HCF222) (1):
- p5.00_sc00113_p0035

Photosynthesis > photophosphorylation > cytochrome b6/f complex > assembly > assembly factor (HCF164) (1):
p5.00_sc01236_p0002

Photosynthesis > photophosphorylation > cytochrome b6/f complex > assembly > assembly factor (DAC) (1):
- p5.00_sc00210_p0023
